Protein homeostasis > protein quality control > ribosome-associated chaperone activities > NAC chaperone heterodimer > subunit alpha
Zostera marina, MapMan bin assignment (PLAZA 5.0)

Identifier: 19.1.2.1.1
Parent bin: Protein homeostasis > protein quality control > ribosome-associated chaperone activities > NAC chaperone heterodimer

Genes assigned to this bin (1):
- Zosma04g20750
